Amino sugar and nucleotide sugar metabolism in Anaerotruncus sp. CAG:528 (metagenomic species pangenome msp_0569)
Subsystem of Gut microbiome atlas model msp_0569, a genome-scale metabolic model of Anaerotruncus sp. CAG:528 (metagenomic species pangenome msp_0569). It holds 14 reactions.
The model file names no subsystems; reactions are grouped by the subsystem or pathway that their identifiers have in BiGG, VMH, KEGG or MetaCyc, so a group may be only a fragment of its pathway.

1. Hexosaminidase, EC 3.2.1.52
   H2O + Chitobiose -> 2 N-Acetyl-D-glucosamine  (cytosol)

2. ATP:D-galacturonate 1-phosphotransferase, EC 2.7.1.44
   ATP + D-Galacturonate -> ADP + D-Galacturonate 1-phosphate  (cytosol)

3. D-Glucosamine 1-phosphate 1,6-phosphomutase, EC 5.4.2.10, 5.4.2.2
   D-Glucosamine1-phosphate <-> D-Glucosamine phosphate  (cytosol)

4. D-Glucosamine-6-phosphate ketol-isomerase(deaminating), EC 3.5.99.6
   H2O + D-Glucosamine phosphate <-> NH3 + D-fructose-6-phosphate  (cytosol)

5. Acetyl-CoA:D-glucosamine-6-phosphate N-acetyltransferase, EC 2.3.1.4
   Acetyl-CoA + D-Glucosamine phosphate -> CoA + H+ + N-Acetyl-D-glucosamine 6-phosphate  (cytosol)

6. N-Acetyl-D-glucosamine-6-phosphate amidohydrolase, EC 3.5.1.25
   H2O + N-Acetyl-D-glucosamine 6-phosphate -> Acetate + D-Glucosamine phosphate  (cytosol)

7. Acetyl-CoA:D-glucosamine-1-phosphate N-acetyltransferase, EC 2.3.1.157, 2.3.1.4
   Acetyl-CoA + D-Glucosamine1-phosphate -> CoA + H+ + N-Acetyl-D-glucosamine1-phosphate  (cytosol)

8. UTP:N-acetyl-alpha-D-glucosamine-1-phosphate uridylyltransferase, EC 2.7.7.23
   UTP + N-Acetyl-D-glucosamine1-phosphate <-> PPi + UDP-N-acetylglucosamine  (cytosol)

9. UDP-N-acetyl-D-glucosamine 2-epimerase, EC 5.1.3.14
   UDP-N-acetylglucosamine <-> UDP-N-acetyl-D-mannosamine  (cytosol)

10. rxn01953, EC 3.1.4.-, 5.1.3.14
   H2O + UDP-N-acetyl-D-mannosamine -> UDP + N-Acetyl-D-mannosamine  (cytosol)

11. Phosphoenolpyruvate:UDP-N-acetyl-D-glucosamine, EC 2.5.1.7
   UDP-N-acetylglucosamine + Phosphoenolpyruvate <-> Phosphate + H+ + UDP-N-acetylglucosamine enolpyruvate  (cytosol)

12. UDP-N-acetylmuramate:NADP+ oxidoreductase, EC 1.1.1.158
   NADH + H+ + UDP-N-acetylglucosamine enolpyruvate -> NAD + UDP-MurNAc  (cytosol)

13. UDP-N-acetylmuramate:NADP+ oxidoreductase, EC 1.1.1.158
   NADPH + H+ + UDP-N-acetylglucosamine enolpyruvate -> NADP + UDP-MurNAc  (cytosol)

14. N-acetylmuramate 6-phosphate hydrolase, EC 4.2.1.126
   H2O + MurNAc 6-phosphate -> D-Lactate + N-Acetyl-D-glucosamine 6-phosphate  (cytosol)